Phosphotransferase system (PTS) - Caproiciproducens sp. NJN-50
KEGG pathway capr02060
Organism: Caproiciproducens sp. NJN-50 (Prokaryotes > Bacteria > Clostridia > Caproiciproducens)
Derived from the reference map by orthology, which does not show that the pathway is active here.
Only part of this genome's gene assignments is listed here.
Class: Environmental Information Processing > Membrane transport

[Interactions and regulation (reference wiring, genes placed by orthology)]
ptsP activates EQM14_02455 [ptsH] group (EQM14_02455 [ptsH], EQM14_03870 [ptsH], EQM14_08195 [ptsH], EQM14_10470 [ptsH], EQM14_14000 [ptsH]) by phosphorylation.
EQM14_02455 [ptsH] group activates EQM14_03865 [crr] and EQM14_03860 [bglF] by phosphorylation.
EQM14_03865 [crr] is linked to D-Glucose 6-phosphate (relation type not given).
EQM14_03865 [crr] is linked to Maltose 6'-phosphate/D-Glucose 6-phosphate (relation type not given).
EQM14_03860 [bglF] is linked to Arbutin 6-phosphate/Salicin 6-phosphate (relation type not given).
EQM14_03865 [crr] is linked to Arbutin 6-phosphate/Salicin 6-phosphate/6-Phospho-beta-D-glucosyl-(1,4)-D-glucose (relation type not given).
EQM14_03865 [crr] is linked to N-Acetylmuramic acid 6-phosphate (relation type not given).
EQM14_03865 [crr] is linked to alpha,alpha'-Trehalose 6-phosphate (relation type not given).
EQM14_02455 [ptsH] group activates EQM14_14010 [fruA] by phosphorylation.
D-Glucose is linked to EQM14_03865 [crr] (relation type not given).
pfkB is linked to beta-D-Fructose 1,6-bisphosphate (relation type not given).
Maltose/D-Glucose is linked to EQM14_03865 [crr] (relation type not given).
Arbutin/Salicin is linked to EQM14_03860 [bglF] (relation type not given).
Arbutin/Salicin/Cellobiose is linked to EQM14_03865 [crr] (relation type not given).
alpha,alpha-Trehalose is linked to EQM14_03865 [crr] (relation type not given).
N-Acetylmuramate is linked to EQM14_03865 [crr] (relation type not given).

[Genes]
pfkB (EQM14_14015): 1-phosphofructokinase [K00882; EC 2.7.1.56]
pfkB (EQM14_14545): 1-phosphofructokinase [K00882; EC 2.7.1.56]
EQM14_03860: PTS beta-glucoside transporter subunit IIABC [K02757; EC 2.7.1.-]
EQM14_14010: PTS fructose transporter subunit IIBC [K02770; EC 2.7.1.202]
EQM14_03865: PTS glucose transporter subunit IIA [K02777; EC 2.7.1.-]
EQM14_02455: HPr family phosphocarrier protein [K02784]
EQM14_03870: HPr family phosphocarrier protein [K02784]
EQM14_08195: HPr family phosphocarrier protein [K02784]
EQM14_10470: HPr family phosphocarrier protein [K02784]
EQM14_14000: HPr family phosphocarrier protein [K02784]
ptsP (EQM14_03875): phosphoenolpyruvate--protein phosphotransferase [K08483; EC 2.7.3.9]
ptsP (EQM14_13995): phosphoenolpyruvate--protein phosphotransferase [K08483; EC 2.7.3.9]
